Photosynthesis > photophosphorylation > photosystem II > photosynthetic acclimation > acclimation factor activities > acclimation factor (MPH2)
Setaria viridis, MapMan bin assignment (PLAZA 5.0)

Identifier: 1.1.1.5.5.1
Parent bin: Photosynthesis > photophosphorylation > photosystem II > photosynthetic acclimation > acclimation factor activities

Genes assigned to this bin (3):
- Sevir.3G289700
- LOC117851467 (thylakoid lumenal 16.5 kDa protein, chloroplastic)
- Sevir.8G214401
